A KEGG organism pathway
Organism: Bacillus rossius redtenbacheri (Eukaryotes > Animals > Insects > other Insecta)
Projected from a reference pathway through KEGG orthologs, so not all of it need apply to this organism.

Genes:
* Ide (134530658): LOW QUALITY PROTEIN: insulin-degrading enzyme [K01408; EC 3.4.24.56]

This pathway is Virion - Herpesvirus - Bacillus rossius redtenbacheri.
KEGG pathway bror03266
Class: Genetic Information Processing > Information processing in viruses
